UBE3B: predicted functional interactions
Reactome functional interaction network. Organism: Homo sapiens.

UBE3B has a predicted functional interaction (classifier score) with UBB (0.91), UBE2D4 (0.90).